Fatty acid biosynthesis in unclassified Sutterella (metagenomic species pangenome msp_0919)
Subsystem of Gut microbiome atlas model msp_0919, a genome-scale metabolic model of unclassified Sutterella (metagenomic species pangenome msp_0919). It holds 44 reactions.
The model file names no subsystems; reactions are grouped by the subsystem or pathway that their identifiers have in BiGG, VMH, KEGG or MetaCyc, so a group may be only a fragment of its pathway.

1. Acetyl-CoA:carbon-dioxide ligase (ADP-forming) (rxn00533), EC 6.4.1.2
   ATP + Acetyl-CoA + H2CO3 <=> ADP + Phosphate + H+ + Malonyl-CoA  (cytosol)

2. malonyl-ACP:[acyl-carrier-protein] transferase (rxn05465), EC 2.3.1.0, 2.3.1.39, 2.3.1.85, 2.3.1.86
   Malonyl-CoA + ACP <=> CoA + Malonyl-acyl-carrierprotein-  (cytosol)

3. Octanoyl-[acyl-carrier protein]:malonyl-[acyl-carrier-protein] (rxn05343), EC 2.3.1.41, 2.3.1.85, 2.3.1.86, 2.3.1.179, 2.3.1.180
   H+ + Octanoyl-ACP + Malonyl-acyl-carrierprotein- => CO2 + 3-oxodecanoyl-acp + ACP  (cytosol)

4. (3R)-3-Hydroxydecanoyl-[acyl-carrier-protein]:NADP+ oxidoreductase (rxn05338), EC 1.1.1.100, 2.3.1.85, 2.3.1.86
   NADPH + H+ + 3-oxodecanoyl-acp => NADP + (R)-3-Hydroxydecanoyl-[acyl-carrier protein]  (cytosol)

5. (3R)-3-Hydroxybutanoyl-[acyl-carrier-protein] hydro-lyase (rxn05333), EC 2.3.1.85, 2.3.1.86, 4.2.1.58, 4.2.1.60, 4.2.1.61
   (R)-3-Hydroxydecanoyl-[acyl-carrier protein] <=> H2O + (2E)-Decenoyl-[acp]  (cytosol)

6. Decanoyl-[acyl-carrier protein]:malonyl-CoA (rxn05327), EC 1.3.1.9, 2.3.1.86
   NADH + H+ + (2E)-Decenoyl-[acp] => NAD + Decanoyl-ACP  (cytosol)

7. Decanoyl-[acyl-carrier protein]:malonyl-[acyl-carrier-protein] (rxn05348), EC 2.3.1.41, 2.3.1.85, 2.3.1.86, 2.3.1.179, 2.3.1.180
   H+ + Decanoyl-ACP + Malonyl-acyl-carrierprotein- => CO2 + 3-oxododecanoyl-acp + ACP  (cytosol)

8. (3R)-3-Hydroxydodecanoyl-[acyl-carrier-protein]:NADP+ oxidoreductase (rxn05340), EC 1.1.1.100, 2.3.1.85, 2.3.1.86
   NADPH + H+ + 3-oxododecanoyl-acp => NADP + D-3-Hydroxydodecanoyl-[acp]  (cytosol)

9. (3R)-3-Hydroxybutanoyl-[acyl-carrier-protein] hydro-lyase (rxn05331), EC 2.3.1.85, 2.3.1.86, 4.2.1.58, 4.2.1.60, 4.2.1.61
   D-3-Hydroxydodecanoyl-[acp] <=> H2O + (2E)-Dodecenoyl-[acp]  (cytosol)

10. Dodecanoyl-[acyl-carrier protein]:malonyl-CoA (rxn05324), EC 1.3.1.9, 2.3.1.86
   NADH + H+ + (2E)-Dodecenoyl-[acp] => NAD + Dodecanoyl-ACP  (cytosol)

11. dodecanoyl-[acyl-carrier-protein]:malonyl-[acyl-carrier-protein] (rxn05345), EC 2.3.1.41, 2.3.1.85, 2.3.1.86, 2.3.1.179, 2.3.1.180
   H+ + Dodecanoyl-ACP + Malonyl-acyl-carrierprotein- => CO2 + 3-oxotetradecanoyl-acp + ACP  (cytosol)

12. (3R)-3-Hydroxytetradecanoyl-[acyl-carrier-protein]:NADP+ (rxn05342), EC 1.1.1.100, 2.3.1.85, 2.3.1.86
   NADPH + H+ + 3-oxotetradecanoyl-acp => NADP + HMA  (cytosol)

13. (3R)-3-Hydroxypalmitoyl-[acyl-carrier-protein] hydro-lyase (rxn05335), EC 2.3.1.85, 2.3.1.86, 4.2.1.61
   HMA <=> H2O + (2E)-Tetradecenoyl-[acp]  (cytosol)

14. Tetradecanoyl-[acyl-carrier protein]:malonyl-CoA (rxn05323), EC 1.3.1.9, 2.3.1.86
   NADH + H+ + (2E)-Tetradecenoyl-[acp] => NAD + Myristoyl-ACP  (cytosol)

15. Tetradecanoyl-[acyl-carrier protein]:malonyl-[acyl-carrier-protein] (rxn05344), EC 2.3.1.41, 2.3.1.85, 2.3.1.86, 2.3.1.179, 2.3.1.180
   H+ + Myristoyl-ACP + Malonyl-acyl-carrierprotein- => CO2 + 3-oxohexadecanoyl-acp + ACP  (cytosol)

16. (3R)-3-Hydroxypalmitoyl-[acyl-carrier-protein]:NADP+ oxidoreductase (rxn05336), EC 1.1.1.100, 2.3.1.85, 2.3.1.86
   NADPH + H+ + 3-oxohexadecanoyl-acp => NADP + R-3-hydroxypalmitoyl-acyl-carrierprotein-  (cytosol)

17. (3R)-3-Hydroxypalmitoyl-[acyl-carrier-protein] hydro-lyase (rxn05332), EC 2.3.1.85, 2.3.1.86, 4.2.1.61
   R-3-hydroxypalmitoyl-acyl-carrierprotein- <=> H2O + (2E)-Hexadecenoyl-[acp]  (cytosol)

18. Hexadecanoyl-[acyl-carrier protein]:malonyl-CoA (rxn05328), EC 1.3.1.9, 2.3.1.86
   NADH + H+ + (2E)-Hexadecenoyl-[acp] => NAD + hexadecanoyl-acp  (cytosol)

19. Hexadecanoyl-[acyl-carrier protein:malonyl-CoA (rxn05354), EC 1.3.1.10, 2.3.1.85
   NADPH + H+ + (2E)-Hexadecenoyl-[acp] => NADP + hexadecanoyl-acp  (cytosol)

20. Tetradecanoyl-[acyl-carrier protein]:malonyl-CoA (rxn05351), EC 1.3.1.10, 2.3.1.85
   NADPH + H+ + (2E)-Tetradecenoyl-[acp] => NADP + Myristoyl-ACP  (cytosol)

21. Dodecanoyl-[acyl-carrier-protein] hydrolase (rxn06556), EC 3.1.2.21, 3.1.2.14
   H2O + Dodecanoyl-ACP => H+ + ddca + ACP  (cytosol)

22. Dodecanoyl-[acyl-carrier protein]: malonyl-CoA (rxn05355), EC 1.3.1.10, 2.3.1.85
   NADPH + H+ + (2E)-Dodecenoyl-[acp] => NADP + Dodecanoyl-ACP  (cytosol)

23. fatty-acyl-ACP hydrolase (rxn08433), EC 3.1.2.14, 3.1.2.-
   H2O + Decanoyl-ACP => H+ + Decanoate + ACP  (cytosol)

24. Decanoyl-[acyl-carrier protein]:malonyl-CoA (rxn05356), EC 1.3.1.10, 2.3.1.85
   NADPH + H+ + (2E)-Decenoyl-[acp] => NADP + Decanoyl-ACP  (cytosol)

25. butyryl-[acyl-carrier protein]:malonyl-[acyl-carrier-protein] (rxn05346), EC 2.3.1.41, 2.3.1.85, 2.3.1.86, 2.3.1.179, 2.3.1.180
   H+ + Butyryl-ACP + Malonyl-acyl-carrierprotein- => CO2 + 3-Oxohexanoyl-[acp] + ACP  (cytosol)

26. (3R)-3-Hydroxyhexanoyl-[acyl-carrier-protein]:NADP+ oxidoreductase (rxn05337), EC 1.1.1.100, 2.3.1.85, 2.3.1.86
   NADPH + H+ + 3-Oxohexanoyl-[acp] => NADP + D-3-Hydroxyhexanoyl-[acp]  (cytosol)

27. (3R)-3-Hydroxybutanoyl-[acyl-carrier-protein] hydro-lyase (rxn05330), EC 2.3.1.85, 2.3.1.86, 4.2.1.58
   D-3-Hydroxyhexanoyl-[acp] <=> H2O + (2E)-Hexenoyl-[acp]  (cytosol)

28. Hexanoyl-[acyl-carrier protein]:malonyl-CoA (rxn05326), EC 1.3.1.9, 2.3.1.86
   NADH + H+ + (2E)-Hexenoyl-[acp] => NAD + Hexanoyl-ACP  (cytosol)

29. hexanoyl-[acyl-carrier protein]:malonyl-[acyl-carrier-protein] (rxn05350), EC 2.3.1.41, 2.3.1.85, 2.3.1.86, 2.3.1.179, 2.3.1.180
   H+ + Hexanoyl-ACP + Malonyl-acyl-carrierprotein- => CO2 + 3-oxooctanoyl-acp + ACP  (cytosol)

30. (3R)-3-Hydroxyoctanoyl-[acyl-carrier-protein]:NADP+ oxidoreductase (rxn05341), EC 1.1.1.100, 2.3.1.85, 2.3.1.86
   NADPH + H+ + 3-oxooctanoyl-acp => NADP + (R)-3-Hydroxyoctanoyl-[acyl-carrier protein]  (cytosol)

31. (3R)-3-Hydroxybutanoyl-[acyl-carrier-protein] hydro-lyase (rxn05334), EC 2.3.1.85, 2.3.1.86, 4.2.1.58, 4.2.1.59, 4.2.1.61
   (R)-3-Hydroxyoctanoyl-[acyl-carrier protein] <=> H2O + (2E)-Octenoyl-[acp]  (cytosol)

32. Octanoyl-[acyl-carrier protein]:malonyl-CoA (rxn05325), EC 1.3.1.9, 2.3.1.86
   NADH + H+ + (2E)-Octenoyl-[acp] => NAD + Octanoyl-ACP  (cytosol)

33. fatty-acyl-ACP hydrolase (rxn08438), EC 3.1.2.14, 3.1.2.-
   H2O + Octanoyl-ACP => H+ + octanoate + ACP  (cytosol)

34. Octanoyl-[acyl-carrier protein]:malonyl-CoA (rxn05352), EC 1.3.1.10, 2.3.1.85
   NADPH + H+ + (2E)-Octenoyl-[acp] => NADP + Octanoyl-ACP  (cytosol)

35. Hexanoyl-[acyl-carrier protein]:oxoacyl- and enoyl-reducing and (rxn05357), EC 1.3.1.10, 2.3.1.85
   NADPH + H+ + (2E)-Hexenoyl-[acp] => NADP + Hexanoyl-ACP  (cytosol)

36. Acyl-[acyl-carrier-protein]:malonyl-[acyl-carrier-protein] (rxn05347), EC 2.3.1.41, 2.3.1.85, 2.3.1.86, 2.3.1.179, 2.3.1.180
   H+ + Malonyl-acyl-carrierprotein- + Acetyl-ACP => CO2 + Acetoacetyl-ACP + ACP  (cytosol)

37. (3R)-3-Hydroxybutanoyl-[acyl-carrier protein]:NADP+ oxidoreductase (rxn05339), EC 1.1.1.100, 2.3.1.85, 2.3.1.86
   NADP + (R)-3-Hydroxybutanoyl-[acyl-carrier protein] <=> NADPH + H+ + Acetoacetyl-ACP  (cytosol)

38. Palmitate:CoA ligase (AMP-forming) (rxn00947), EC 6.2.1.3
   ATP + CoA + H+ + Palmitate => PPi + AMP + Palmitoyl-CoA  (cytosol)

39. (3R)-3-Hydroxybutanoyl-[acyl-carrier-protein] hydro-lyase (rxn05329), EC 4.2.1.58
   (R)-3-Hydroxybutanoyl-[acyl-carrier protein] <=> H2O + But-2-enoyl-[acyl-carrier protein]  (cytosol)

40. Butyryl-[acyl-carrier protein]:malonyl-CoA (rxn05322), EC 1.3.1.9, 2.3.1.86
   NADH + H+ + But-2-enoyl-[acyl-carrier protein] => NAD + Butyryl-ACP  (cytosol)

41. Butyryl-[acyl-carrier protein]:malonyl-CoA (rxn05353), EC 1.3.1.10
   NADPH + H+ + But-2-enoyl-[acyl-carrier protein] => NADP + Butyryl-ACP  (cytosol)

42. 3oxoacyl-acp reductase (c18:0) (rxn07577), EC 1.1.1.100
   NADPH + H+ + 3-Oxostearoyl-[acp] => NADP + 3-Hydroxystearoyl-[acp]  (cytosol)

43. 3hydroxyacyl-acp dehydratase (c18:0) (rxn07578), EC 4.2.1.-
   H2O + (2E)-Octadecenoyl-[acp] => 3-Hydroxystearoyl-[acp]  (cytosol)

44. rxn07579, EC 1.3.1.-
   NADH + H+ + (2E)-Octadecenoyl-[acp] => NAD + Stearoyl-[acyl-carrier protein]  (cytosol)